# Streptomycin biosynthesis - Metallosphaera sedula DSM 5348
KEGG pathway mse00521
Organism: Metallosphaera sedula DSM 5348 (Prokaryotes > Archaea > Thermoproteota > Metallosphaera)
Projected from a reference pathway through KEGG orthologs, so not all of it need apply to this organism.
Class: Metabolism > Biosynthesis of other secondary metabolites

Streptomycin is an aminocyclitol-aminoglycoside antibiotic produced by Streptomyces griseus. Streptomycin consists of aminocyclitol (streptidine), 6-deoxyhexose (streptose), and N-methyl-L-glucosamine moieties, which are formed by independent biosynthetic pathways. All of the moieties are derived from D-glucose. The streptidine moiety is synthesized via myo-inositol, which is then oxidized at C-1 and transaminated to give scyllo-inosamine. After phosphorylation, the compound is transamidinated by arginine. The same procedure is repeated at the C-3 position. The streptose moiety is made from D-glucose via a dTDP-glucose pathway. The exact biosynthetic route for the N-methyl-L-glucosamine moiety is unknown, though the biosynthetic gene cluster have been proposed.

dTDP-L-Rha biosynthesis, Glc-1P => dTDP-L-Rha (module M00793, complete in this genome):
1. D-Glucose 1-phosphate => dTDP-glucose. dTTP + D-Glucose 1-phosphate <=> Diphosphate + dTDP-glucose (R02328, EC 2.7.7.24). Catalysed by glucose-1-phosphate thymidylyltransferase: Msed_1604, Msed_1845; UDP-N-acetylglucosamine diphosphorylase / glucose-1-phosphate thymidylyltransferase / UDP-N-acetylgalactosamine diphosphorylase / glucosamine-1-phosphate N-acetyltransferase / galactosamine-1-phosphate N-acetyltransferase: Msed_0068.
2. dTDP-glucose => dTDP-4-oxo-6-deoxy-D-glucose. dTDP-glucose <=> dTDP-4-oxo-6-deoxy-D-glucose + H2O (R06513, EC 4.2.1.46). Catalysed by dTDP-glucose 4,6-dehydratase: Msed_1850.
3. dTDP-4-oxo-6-deoxy-D-glucose <=> dTDP-4-dehydro-beta-L-rhamnose (R06514, EC 5.1.3.13). Catalysed by dTDP-4-dehydrorhamnose 3,5-epimerase: Msed_1851.
4. dTDP-4-dehydro-beta-L-rhamnose => dTDP-L-rhamnose. dTDP-L-rhamnose + NADP+ <=> dTDP-4-dehydro-beta-L-rhamnose + NADPH + H+ (R02777, EC 1.1.1.133). Catalysed by dTDP-4-dehydrorhamnose reductase: Msed_0734, Msed_1255.

Further reactions:
D-Glucose 1-phosphate <=> D-Glucose 6-phosphate (R08639, EC 5.4.2.2). Catalysed by phosphomannomutase / phosphoglucomutase: Msed_0223.
D-Glucose 6-phosphate <=> 1D-myo-Inositol 3-phosphate (R07324, EC 5.5.1.4). Catalysed by myo-inositol-1-phosphate synthase: Msed_1693, Msed_1904.
1D-myo-Inositol 3-phosphate => myo-Inositol. 1D-myo-Inositol 3-phosphate + H2O <=> myo-Inositol + Orthophosphate (R01187, EC 3.1.3.25). Catalysed by myo-inositol-1(or 4)-monophosphatase: Msed_0633.

Modules complete in this genome:
dTDP-L-Rha biosynthesis, Glc-1P => dTDP-L-Rha (M00793)
